Pathway: Folate biosynthesis - Pseudonocardia sp. EC080619-01
KEGG pathway pecq00790
Organism: Pseudonocardia sp. EC080619-01 (Prokaryotes > Bacteria > Actinomycetota > Pseudonocardia)
Projected from a reference pathway through KEGG orthologs, so not all of it need apply to this organism.
Class: Metabolism > Metabolism of cofactors and vitamins

[Tetrahydrofolate biosynthesis, GTP => THF (module M00126, partly present)]
Step 1: GTP => Formamidopyrimidine nucleoside triphosphate. GTP + H2O <=> Formamidopyrimidine nucleoside triphosphate (R00428, EC 3.5.4.16). Catalysed by GTP cyclohydrolase IA: AD017_14925.
Step 2: Formamidopyrimidine nucleoside triphosphate => 2,5-Diaminopyrimidine nucleoside triphosphate. Formamidopyrimidine nucleoside triphosphate + H2O <=> 2,5-Diaminopyrimidine nucleoside triphosphate + Formate (R05046, EC 3.5.4.16). Catalysed by GTP cyclohydrolase IA: AD017_14925.
Step 3: 2,5-Diaminopyrimidine nucleoside triphosphate <=> 2,5-Diamino-6-(5'-triphosphoryl-3',4'-trihydroxy-2'-oxopentyl)-amino-4-oxopyrimidine (R05048, EC 3.5.4.16). Catalysed by GTP cyclohydrolase IA: AD017_14925.
Step 4: 2,5-Diamino-6-(5'-triphosphoryl-3',4'-trihydroxy-2'-oxopentyl)-amino-4-oxopyrimidine => 7,8-Dihydroneopterin 3'-triphosphate. 7,8-Dihydroneopterin 3'-triphosphate + H2O <=> 2,5-Diamino-6-(5'-triphosphoryl-3',4'-trihydroxy-2'-oxopentyl)-amino-4-oxopyrimidine (R04639, EC 3.5.4.16). Catalysed by GTP cyclohydrolase IA: AD017_14925.
Step 5: 7,8-Dihydroneopterin 3'-triphosphate => Dihydroneopterin phosphate. Reaction R04638. No gene is listed for this step.
Step 6: Dihydroneopterin phosphate => 7,8-Dihydroneopterin. Reaction R04621. No gene is listed for this step.
* Alternative to steps 5-6: 7,8-Dihydroneopterin 3'-triphosphate => 7,8-Dihydroneopterin. 7,8-Dihydroneopterin 3'-triphosphate + 3 H2O <=> 7,8-Dihydroneopterin + 3 Orthophosphate (R04620, EC 3.1.3.1). Catalysed by alkaline phosphatase D: AD017_10590, AD017_20945, AD017_23735.
Step 7: 7,8-Dihydroneopterin => 6-(Hydroxymethyl)-7,8-dihydropterin. 7,8-Dihydroneopterin <=> Glycolaldehyde + 6-(Hydroxymethyl)-7,8-dihydropterin (R03504, EC 4.1.2.25). Catalysed by 7,8-dihydroneopterin aldolase/epimerase/oxygenase: AD017_14935.
Step 8: 6-(Hydroxymethyl)-7,8-dihydropterin => 6-Hydroxymethyl-7,8-dihydropterin diphosphate. Reaction R03503. No gene is listed for this step.
Step 9: From the product of step 7: 6-(Hydroxymethyl)-7,8-dihydropterin => Dihydropteroate. 6-(Hydroxymethyl)-7,8-dihydropterin + 4-Aminobenzoate <=> Dihydropteroate + H2O (R03066, EC 2.5.1.15). Catalysed by dihydropteroate synthase: AD017_14930.
Step 10: From the product of step 8: 6-Hydroxymethyl-7,8-dihydropterin diphosphate => Dihydropteroate. 6-Hydroxymethyl-7,8-dihydropterin diphosphate + 4-Aminobenzoate <=> Diphosphate + Dihydropteroate (R03067, EC 2.5.1.15). Catalysed by dihydropteroate synthase: AD017_14930.
Step 11: Dihydropteroate => Dihydrofolate. ATP + Dihydropteroate + L-Glutamate <=> ADP + Orthophosphate + Dihydrofolate (R02237, EC 6.3.2.12, 6.3.2.17). Catalysed by dihydrofolate synthase / folylpolyglutamate synthase: AD017_20980.
Step 12: Dihydrofolate <=> Tetrahydrofolate. Reaction R00936 or R00939. No gene is listed for this step.

[Molybdenum cofactor biosynthesis, GTP => molybdenum cofactor (module M00880, partly present)]
Step 1: GTP => (8S)-3',8-Cyclo-7,8-dihydroguanosine 5'-triphosphate. GTP + S-Adenosyl-L-methionine + Reduced acceptor <=> (8S)-3',8-Cyclo-7,8-dihydroguanosine 5'-triphosphate + 5'-Deoxyadenosine + L-Methionine + Acceptor (R09394, EC 4.1.99.22). Catalysed by GTP 3',8-cyclase: AD017_16280.
Step 2: (8S)-3',8-Cyclo-7,8-dihydroguanosine 5'-triphosphate => Precursor Z. (8S)-3',8-Cyclo-7,8-dihydroguanosine 5'-triphosphate + H2O <=> Precursor Z + Diphosphate (R11372, EC 4.6.1.17). Catalysed by cyclic pyranopterin monophosphate synthase: AD017_15645.
Step 3: Precursor Z => Molybdopterin. Precursor Z + 2 Thiocarboxy-[sulfur-carrier protein] <=> Molybdopterin + 2 Sulfur-carrier protein (R09395, EC 2.8.1.12). Catalysed by molybdopterin synthase catalytic subunit: AD017_15635.
Step 4: Molybdopterin => Adenylated molybdopterin. Reaction R09726. No gene is listed for this step.
Step 5: Adenylated molybdopterin => Molybdoenzyme molybdenum cofactor. Adenylated molybdopterin + Molybdate <=> Molybdoenzyme molybdenum cofactor + AMP + H2O (R09735, EC 2.10.1.1). Catalysed by molybdopterin molybdotransferase: AD017_09895, AD017_15740.

[Further reactions]
* GTP => 2,5-Diamino-6-(5-phospho-D-ribosylamino)pyrimidin-4(3H)-one. GTP + 4 H2O <=> Formate + 2,5-Diamino-6-(5-phospho-D-ribosylamino)pyrimidin-4(3H)-one + 2 Orthophosphate (R00425, EC 3.5.4.25). Catalysed by GTP cyclohydrolase II: AD017_12025; 3,4-dihydroxy 2-butanone 4-phosphate synthase / GTP cyclohydrolase II: AD017_24735, AD017_25565, AD017_28645, AD017_30445.
* 7,8-Dihydroneopterin => 7,8-Dihydroxanthopterin. 7,8-Dihydroneopterin + Oxygen <=> 7,8-Dihydroxanthopterin + Formate + Glycolaldehyde (R11037, EC 1.13.11.81). Catalysed by 7,8-dihydroneopterin aldolase/epimerase/oxygenase: AD017_14935.
* 7,8-Dihydroneopterin <=> 7,8-Dihydromonapterin (R11073, EC 5.1.99.8). Catalysed by 7,8-dihydroneopterin aldolase/epimerase/oxygenase: AD017_14935.
* Tetrahydrofolate <=> THF-L-glutamate. ATP + Tetrahydrofolate + L-Glutamate <=> ADP + Orthophosphate + THF-L-glutamate (R00942, EC 6.3.2.17). Catalysed by dihydrofolate synthase / folylpolyglutamate synthase: AD017_20980.
* 4a-Hydroxytetrahydrobiopterin => Dihydrobiopterin. 4a-Hydroxytetrahydrobiopterin <=> Dihydrobiopterin + H2O (R04734, EC 4.2.1.96). Catalysed by 4a-hydroxytetrahydrobiopterin dehydratase: AD017_09195.
* Molybdoenzyme molybdenum cofactor => Guanylyl molybdenum cofactor. Molybdoenzyme molybdenum cofactor + GTP <=> Guanylyl molybdenum cofactor + Diphosphate (R11581, EC 2.7.7.77). Catalysed by molybdenum cofactor guanylyltransferase: AD017_26660.
* Chorismate => 4-Amino-4-deoxychorismate. Chorismate + L-Glutamine <=> 4-Amino-4-deoxychorismate + L-Glutamate (R01716, EC 2.6.1.85). Catalysed by para-aminobenzoate synthetase component II: AD017_13095.
* THF-polyglutamate <=> THF-polyglutamate. ATP + THF-polyglutamate(n) + L-Glutamate <=> ADP + Orthophosphate + THF-polyglutamate(n+1) (R04241, EC 6.3.2.17). Catalysed by dihydrofolate synthase / folylpolyglutamate synthase: AD017_20980.
